A KEGG organism pathway
Organism: Mesorhizobium opportunistum (Prokaryotes > Bacteria > Alphaproteobacteria > Mesorhizobium)
Projected from a reference pathway through KEGG orthologs, so not all of it need apply to this organism.

[Interactions and regulation (reference wiring, genes placed by orthology)]
  Mesop_0001 [dnaA] induces expression of Mesop_3151 [gcrA]/Mesop_3730 [gcrA]/Mesop_6635 [gcrA], Mesop_6655 [podJ] and Mesop_5255 [dnaB].
  Mesop_6655 [podJ] binds Mesop_4448 [pleC]/Mesop_5366 [pleC].
  Mesop_4448 [pleC]/Mesop_5366 [pleC] activates Mesop_4095 [pleD] by phosphorylation.
  Mesop_4448 [pleC]/Mesop_5366 [pleC] inhibits Mesop_4094 [divK] by dephosphorylation.
  Mesop_4448 [pleC]/Mesop_5366 [pleC] binds Mesop_5408 [divJ].
  Mesop_4094 [divK] inhibits Mesop_4160 [cckA].
  Mesop_4160 [cckA] activates Mesop_2185 [chpT] by phosphorylation.
  Mesop_2185 [chpT] activates Mesop_2183 [ctrA] by phosphorylation.
  Mesop_2185 [chpT] inhibits Mesop_1911 [cpdR] by phosphorylation.
  Mesop_2183 [ctrA] induces expression of Mesop_4094 [divK], Mesop_3545 [ftsQ], Mesop_3547 [ftsZ]/Mesop_5799 [ftsZ], Mesop_3546 [ftsA], Mesop_3540 [ftsW], Mesop_3541 [murG], Mesop_5587 [ccrM], Mesop_1648 [flp]/Mesop_2643 [flp]/Mesop_6677 [flp], Mesop_4095 [pleD] and Mesop_1309 [rcdA].
  Mesop_2183 [ctrA] represses expression of Mesop_6655 [podJ].
  Mesop_5408 [divJ] activates Mesop_4094 [divK] and Mesop_4095 [pleD] by phosphorylation.
  Mesop_3151 [gcrA]/Mesop_3730 [gcrA]/Mesop_6635 [gcrA] induces expression of Mesop_2183 [ctrA], Mesop_6655 [podJ] and Mesop_4448 [pleC]/Mesop_5366 [pleC].
  Mesop_3151 [gcrA]/Mesop_3730 [gcrA]/Mesop_6635 [gcrA] represses expression of Mesop_5255 [dnaB].
  Mesop_4869 [lon] inhibits Mesop_5587 [ccrM].
  The complex of Mesop_4178 [clpP]/Mesop_4871 [clpP] + Mesop_4870 [clpX] inhibits Mesop_2183 [ctrA].
  The complex of Mesop_4178 [clpP]/Mesop_4871 [clpP] + Mesop_4870 [clpX] inhibits Mesop_1911 [cpdR].

[Genes]
  Mesop_4869: ATP-dependent protease La [K01338; EC 3.4.21.53]
  Mesop_4178: Endopeptidase Clp [K01358; EC 3.4.21.92]
  Mesop_4871: ATP-dependent Clp protease, proteolytic subunit ClpP [K01358; EC 3.4.21.92]
  Mesop_0001: chromosomal replication initiator protein DnaA [K02313]
  Mesop_5255: replicative DNA helicase [K02314; EC 5.6.2.3]
  Mesop_4095: response regulator receiver modulated diguanylate cyclase [K02488; EC 2.7.7.65]
  Mesop_3541: UDP-N-acetylglucosamine--N-acetylmuramyl-(pentapeptide) pyrophosphoryl-undecaprenol N-acetylglucosamine transferase [K02563; EC 2.4.1.227]
  Mesop_1648: Flp/Fap pilin component [K02651]
  Mesop_2643: Flp/Fap pilin component [K02651]
  Mesop_6677: Flp/Fap pilin component [K02651]
  Mesop_3547: cell division protein FtsZ [K03531]
  Mesop_5799: cell division protein FtsZ [K03531]
  Mesop_4870: ATP-dependent Clp protease, ATP-binding subunit ClpX [K03544]
  Mesop_3540: cell division protein FtsW [K03588; EC 2.4.99.28]
  Mesop_3545: cell division protein FtsQ [K03589]
  Mesop_3546: cell division protein FtsA [K03590]
  Mesop_4448: integral membrane sensor signal transduction histidine kinase [K07716; EC 2.7.13.3]
  Mesop_5366: multi-sensor signal transduction histidine kinase [K07716; EC 2.7.13.3]
  Mesop_5408: integral membrane sensor signal transduction histidine kinase [K11357; EC 2.7.13.3]
  Mesop_4094: response regulator receiver protein [K11443]
  Mesop_4261: membrane-associated zinc metalloprotease [K11749; EC 3.4.24.-]
  Mesop_5587: DNA methylase N-4/N-6 domain protein [K13581; EC 2.1.1.72]
  Mesop_6655: localization factor PodJL [K13582]
  Mesop_3151: GcrA cell cycle regulator [K13583]
  Mesop_3730: GcrA cell cycle regulator [K13583]
  Mesop_6635: GcrA cell cycle regulator [K13583]
  Mesop_2183: two component transcriptional regulator, winged helix family [K13584]
  Mesop_4160: multi-sensor hybrid histidine kinase [K13587; EC 2.7.13.3]
  Mesop_2185: Protein of unknown function DUF2328 [K13588]
  Mesop_1911: response regulator receiver protein [K13589]
  Mesop_1309: regulator of CtrA degradation [K13592]

Name of this pathway: Cell cycle - Caulobacter - Mesorhizobium opportunistum
KEGG pathway mop04112
Class: Cellular Processes > Cell growth and death
